Organism: Shewanella benthica KT99. Proteins placed by automatic annotation (unreviewed entries).

Member: inosine kinase (EC 2.7.1.73). Genes: gsk (KT99_10343, A9EHH6)
  inosine + ATP = IMP + ADP + H(+) [RHEA:21140]
  guanosine + ATP = GMP + ADP + H(+) [RHEA:27710]

Pathway: GMP biosynthesis via salvage pathway (purine metabolism) in Shewanella benthica KT99.
